# RNA degradation - Brevundimonas vitis
KEGG pathway bvit03018
Organism: Brevundimonas vitis (Prokaryotes > Bacteria > Alphaproteobacteria > Brevundimonas)
The steps and any description are KEGG's general ones. This genome's genes are matched to them by orthology.
Class: Genetic Information Processing > Folding, sorting and degradation

The correct processing, quality control and turnover of cellular RNA molecules are critical to many aspects in the expression of genetic information. In eukaryotes, two major pathways of mRNA decay exist and both pathways are initiated by poly(A) shortening of the mRNA. In the 5' to 3' pathway, this is followed by decapping which then permits the 5' to 3' exonucleolytic degradation of transcripts. In the 3' to 5' pathway, the exosome, a large multisubunit complex, plays a key role. The exosome exists in archaeal cells, too. In bacteria, endoribonuclease E, a key enzyme involved in RNA decay and processing, organizes a protein complex called degradosome. RNase E or R interacts with the phosphate-dependent exoribonuclease polynucleotide phosphorylase, DEAD-box helicases, and additional factors in the RNA-degrading complex.

## Genes
* JIP62_07845: RNA pyrophosphohydrolase [K08311; EC 3.6.1.-]
* JIP62_03395: ribonuclease E/G [K08300; EC 3.1.26.12]
* eno (JIP62_02795): phosphopyruvate hydratase [K01689; EC 4.2.1.11]
* pnp (JIP62_08800): polyribonucleotide nucleotidyltransferase [K00962; EC 2.7.7.8]
* JIP62_05770: DEAD/DEAH box helicase [K11927; EC 5.6.2.7]
* rnr (JIP62_02520): ribonuclease R [K12573; EC 3.1.13.1]
* JIP62_12625: DEAD/DEAH box helicase [K05592; EC 5.6.2.7]
* recQ (JIP62_06860): DNA helicase RecQ [K03654; EC 5.6.2.4]
* rho (JIP62_09515): transcription termination factor Rho [K03628]
* JIP62_01470: ribonuclease J [K12574; EC 3.1.-.-]
* dnaK (JIP62_07915): molecular chaperone DnaK [K04043]
* groL (JIP62_10060): chaperonin GroEL [K04077; EC 5.6.1.7]
* hfq (JIP62_02880): RNA chaperone Hfq [K03666]
* JIP62_04145: RNA degradosome polyphosphate kinase [K00937; EC 2.7.4.1]
* ppk2 (JIP62_11035): polyphosphate kinase 2 [K22468; EC 2.7.4.34]
* JIP62_04920: CCA tRNA nucleotidyltransferase [K00970; EC 2.7.7.19]
